L-homocysteine biosynthesis in Thalassovita taeanensis

Class: Amino-acid biosynthesis. Proteins placed by automatic annotation (unreviewed entries).

Sub-pathway: L-homocysteine from S-adenosyl-L-homocysteine
Step 1 of 1: adenosylhomocysteinase (EC 3.13.2.1). Genes: ahcY (SAMN04488092_11513, A0A1H9JHH5)
  S-adenosyl-L-homocysteine + H2O = L-homocysteine + adenosine [RHEA:21708]
